Pyridoxal phosphate biosynthesis in Salinigranum rubrum GX10

Genome GCF_002906575.1 (Euryarchaeota); 3 of 8 orthologous groups present.

- pdxA, 4-hydroxy-L-threonine phosphate dehydrogenase PdxA (COG1995; EC 1.1.1.262): C2R22_RS00765 (WP_103423875.1, 346 aa), C2R22_RS15160 (WP_103426499.1, 332 aa)
- SNZ1, Pyridoxal 5'-phosphate synthase subunit PdxS (COG0214; EC 4.3.3.6): C2R22_RS16660 (WP_103426761.1, 302 aa)
- SNZ2, Pyridoxal 5'-phosphate synthase subunit PdxT (glutamine amidotransferase) (COG0311; EC 4.3.3.6): C2R22_RS01625 (WP_103424024.1, 200 aa)
Not found in this genome: PdxB (COG1052), dxs (COG1154), pdxJ (COG0854), pdxK (COG2240), pdxH (COG0259)
